Organism: Sulfitobacter sabulilitoris. Proteins placed by automatic annotation (unreviewed entries).

Sub-pathway: sulfite from sulfate
Step 1 of 3: sulfate adenylyltransferase (EC 2.7.7.4); adenylyl-sulfate kinase (EC 2.7.1.25). Genes: cysC (FDT80_07800, A0A5S3PM28)
  sulfate + ATP + H(+) = adenosine 5'-phosphosulfate + diphosphate [RHEA:18133]
  adenosine 5'-phosphosulfate + ATP = 3'-phosphoadenylyl sulfate + ADP + H(+) [RHEA:24152]

Pathway: hydrogen sulfide biosynthesis (sulfur metabolism) in Sulfitobacter sabulilitoris.
